Pathway: Non-homologous end-joining - Sphingomonas donggukensis
KEGG pathway sdon03450
Organism: Sphingomonas donggukensis (Prokaryotes > Bacteria > Alphaproteobacteria > Sphingomonas)
Derived from the reference map by orthology, which does not show that the pathway is active here.
Class: Genetic Information Processing > Replication and repair

Genes
M9980_12805: Ku protein [K10979]
ligD (M9980_12800): DNA ligase D [K01971; EC 6.5.1.1]
